EMBL GEMs Pseudopelagicola gijangensis DSM 100564, a genome-scale metabolic model of Pseudopelagicola gijangensis DSM 100564: subsystems with one or two reactions
The model file names no subsystems; reactions are grouped by the subsystem or pathway that their identifiers have in BiGG, VMH, KEGG or MetaCyc, so a group may be only a fragment of its pathway.

Benzoate degradation
1. 3-oxoadipyl-CoA thiolase, EC 2.3.1.174
   CoA + 3-Oxoadipyl-CoA -> Acetyl-CoA + Succinyl-CoA  (cytosol)
   Genes: WP_073250011.1 or WP_073252215.1

Urea cycle and metabolism of amino groups
1. 4-Aminobutyraldehyde:NAD+ oxidoreductase, EC 1.2.1.3
   4-Aminobutanal + H2O + NADP+ -> 4-Aminobutanoate + 2 H+ + NADPH  (cytosol)
   Genes: WP_073248385.1

Propanoate metabolism
1. Acetyl-CoA synthase (propionate), EC 6.2.1.17
   ATP + CoA + Propionate (n-C3:0) -> AMP + Propanoyl-CoA + Diphosphate  (cytosol)
   Genes: WP_073254629.1 or WP_073255210.1
2. Propionyl-CoA carboxylase, EC 6.4.1.3
   ATP + Bicarbonate + Propanoyl-CoA -> ADP + H+ + (S)-Methylmalonyl-CoA + Phosphate  (cytosol)
   Genes: WP_073254221.1

Nucleotides
1. Adenylate kinase (d form)
   DAMP + DATP <-> 2 DADP  (cytosol)
   Genes: WP_073252975.1
2. Sulfate adenylyltransferase, EC 2.7.7.4
   ATP + H+ + Sulfate -> Adenosine 5'-phosphosulfate + Diphosphate  (cytosol)
   Genes: WP_073248967.1

Purine metabolism (De novo)
1. Phosphoribosylaminoimidazole carboxylase  ATP dependent
   5-amino-1-(5-phospho-D-ribosyl)imidazole + ATP + CO2 + H2O -> 5-amino-1-(5-phospho-D-ribosyl)imidazole-4-carboxylate + ADP + 2 H+ + Phosphate  (cytosol)
   Genes: WP_073249244.1 and WP_073249246.1

IMP Biosynthesis
1. Phosphoribosylaminoimidazole carboxylase, EC 4.1.1.21
   5-amino-1-(5-phospho-D-ribosyl)imidazole + CO2 <-> 5-amino-1-(5-phospho-D-ribosyl)imidazole-4-carboxylate + H+  (cytosol)
   Genes: WP_073249244.1 and WP_073249246.1

Stickland Reaction
1. D-alanine transaminase, EC 2.6.1.21
   2-Oxoglutarate + D-Alanine <-> D-Glutamate + Pyruvate  (cytosol)
   Genes: WP_073251985.1

Glycerolipid metabolism
1. Alcohol dehydrogenase  glycerol  NADP, EC 1.1.1.72
   D-Glyceraldehyde + H+ + NADPH -> Glycerol + NADP+  (cytosol)
   Genes: WP_073250779.1 or WP_073255025.1
2. D-Glyceraldehyde dehydrogenase, EC 1.2.1.3
   D-Glyceraldehyde + H2O + NAD+ -> (R)-Glycerate + 2 H+ + NADH  (cytosol)
   Genes: WP_073248385.1 or WP_073248748.1

Redox Metabolism
1. Peroxidase (multiple substrates), EC 1.11.1.7
   Hydrogen peroxide + Methanol -> Formaldehyde + 2 H2O  (cytosol)
   Genes: WP_073251123.1
2. Aldehyde dehydrogenase  formaldehyde  NAD, EC 1.2.1.46
   Formaldehyde + H2O + NAD+ -> Formate + 2 H+ + NADH  (cytosol)
   Genes: WP_073248748.1 or WP_073251492.1

Tryptophan metabolism
1. Aldehyde dehydrogenase (indole-3-acetaldehyde, NAD), EC 1.2.1.3
   H2O + NAD+ + Indole 3 acetaldehyde -> 2 H+ + NADH + Indole 3 acetate  (cytosol)
2. Tryptophan transaminase, EC 2.6.1.27
   2-Oxoglutarate + L-Tryptophan <-> L-Glutamate + Indolepyruvate  (cytosol)
   Genes: WP_073248645.1 or WP_073249887.1 or WP_073250732.1 or WP_073251922.1

ATP-driven transport
1. L-arginine transport via ABC system, EC 3.6.3.21
   ATP [cytosol] + H2O [cytosol] + L-Arginine [extracellular space] -> ADP [cytosol] + L-Arginine [cytosol] + H+ [cytosol] + Phosphate [cytosol]
   Genes: WP_073249368.1 and WP_073249370.1 and WP_073249372.1 and WP_073249374.1
2. L-lysine transport via ABC system, EC 3.6.3.21
   ATP [cytosol] + H2O [cytosol] + L-Lysine [extracellular space] -> ADP [cytosol] + H+ [cytosol] + L-Lysine [cytosol] + Phosphate [cytosol]
   Genes: WP_073249368.1 and WP_073249370.1 and WP_073249372.1 and WP_073249374.1

Glycine, serine and threonine metabolism
1. Betaine-aldehyde dehydrogenase, EC 1.2.1.8
   Betaine aldehyde + H2O + NAD+ -> Glycine betaine + 2 H+ + NADH  (cytosol)
   Genes: WP_073248748.1

Alternate Carbon and Nitrogen source, Amines and Polyamines Metabolism
1. Betaine-aldehyde dehydrogenase, EC 1.2.1.8
   Betaine aldehyde + H2O + NADP+ -> Glycine betaine + 2 H+ + NADPH  (cytosol)
   Genes: WP_073248748.1
2. CHOLINE-SULFATASE-RXN, EC 3.1.6.6
   H2O + Choline sulfate -> Choline + H+ + Sulfate  (cytosol)
   Genes: WP_073254519.1

Aromatic Compounds Degradation, Toluene Pathway
1. Catechol 2 3 dioxygenase, EC 1.13.11.2
   O2 + Catechol -> 2-Hydroxymuconate semialdehyde  (cytosol)
   Genes: WP_073252218.1
2. 2 hydroxymuconic semi aldehyde, EC 3.7.1.9
   H2O + 2-Hydroxymuconate semialdehyde -> Formate + 2 H+ + 2-Oxopent-4-enoate  (cytosol)
   Genes: WP_073254649.1

Other Amino Acid Metabolism
1. Choline dehydrogenase, EC 1.1.1.1
   Choline + NAD+ -> Betaine aldehyde + H+ + NADH  (cytosol)
   Genes: WP_073249137.1 or WP_073254507.1 or WP_073256891.1
2. D amino acid oxidase, EC 1.4.3.3
   D-Alanine + H2O + O2 -> Hydrogen peroxide + Ammonium + Pyruvate  (cytosol)
   Genes: WP_073251664.1

Other function
1. Choline dehydrogenase  FAD dependent, EC 1.1.99.1
   Choline + FAD -> Betaine aldehyde + FADH2  (cytosol)
   Genes: WP_073249137.1

Folate biosynthesis
1. Dihydroneopterin aldolase
   Dihydroneopterin -> Glycolaldehyde + 2 Amino 4 hydroxy 6 hydroxymethyl 7 8 dihydropteridine  (cytosol)
2. Dihydropteroate synthase
   4-Aminobenzoate + 2 Amino 4 hydroxy 6 hydroxymethyl 7 8 dihydropteridine -> Dihydropteroate + H2O  (cytosol)
   Genes: WP_073249109.1

Phenylacetyl-CoA pathway
1. 1,2-Dihydroxy-1,2-dihydrophenylacetyl-CoA Hydratase/Isomerase/Ketothiolase complex
   CoA + 2 H2O + 1,2-Dihydroxy-1,2-dihydrophenylacetyl-CoA -> (3S)-3-Hydroxyadipyl-CoA + Acetyl-CoA + H+ + H2  (cytosol)
   Genes: WP_073252193.1 and WP_073252215.1 and WP_073252402.1

Riboflavin metabolism
1. GTP cyclohydrolase II
   GTP + 3 H2O -> Formate + 2 H+ + Diphosphate + 2 5 Diamino 6 hydroxy 4 5 phosphoribosylamino pyrimidine  (cytosol)
   Genes: WP_073254025.1
2. Diaminohydroxyphosphoribosylaminopyrimidine deaminase
   H+ + H2O + 2 5 Diamino 6 hydroxy 4 5 phosphoribosylamino pyrimidine -> 5-Amino-6-(5'-phosphoribosylamino)uracil + Ammonium  (cytosol)
   Genes: WP_073251703.1

Wood Ljungadhl Pathway
1. Formate Dehydrogenase(Ferredoxin dependent)
   CO2 + H+ + Ferredoxin (reduced form 4:2) -> Formate + Ferredoxin (oxidized form 4:2)  (cytosol)
   Genes: WP_073254004.1

Phosphate and sulfur
1. FMN dependent monooxygenase  taurine
   O2 + Taurine + Flavin mononucleotide reduced -> FMN + H+ + H2O + Sulfite + Aminoacetaldehyde  (cytosol)

Membrane bioenergetics
1. FMN reductase  NADPH dependent
   FMN + H+ + NADPH -> NADP+ + Flavin mononucleotide reduced  (cytosol)

Photosynthesis
1. Ferredoxin---NADP+ reductase, EC 1.18.1.2
   H+ + NADP+ + 2 Reduced ferredoxin <-> NADPH + 2 Oxidized ferredoxin  (cytosol)

Galactose metabolism
1. Beta-glucuronidase (tryptophanyl)
   H2O + Tryptophanyl-beta-D-glucuronide -> D-Glucuronate + H+ + L-Tryptophan  (cytosol)
2. Glucuronosyltransferase (tryptophanyl)
   L-Tryptophan + UDP-D-glucuronate <-> UDP + Tryptophanyl-beta-D-glucuronide  (cytosol)

Glyoxylate Metabolism
1. Glycolate dehydrogenase (NAD), EC 1.1.1.79
   Glyoxylate + H+ + NADH -> Glycolate + NAD+  (cytosol)
   Genes: WP_073248853.1 or WP_073248999.1 or WP_073250507.1 or WP_083599204.1
2. Glycolate dehydrogenase (NADP), EC 1.1.1.79
   Glyoxylate + H+ + NADPH -> Glycolate + NADP+  (cytosol)
   Genes: WP_073248999.1 or WP_073250507.1 or WP_083599204.1

Purine metabolism
1. Gnnuc, EC 3.2.2.8
   Guanosine + H2O -> Guanine + D-Ribose  (cytosol)
   Genes: WP_073251004.1

Putative Transporters
1. 3-hydroxycinnamic acid transport via proton symport, reversible
   3-hydroxycinnamic acid [extracellular space] + H+ [extracellular space] <-> 3-hydroxycinnamic acid [cytosol] + H+ [cytosol]
   Genes: WP_073256309.1
2. 3-(3-hydroxyphenyl)propionate transport via proton symport, reversible
   3-(3-hydroxy-phenyl)propionate [extracellular space] + H+ [extracellular space] <-> 3-(3-hydroxy-phenyl)propionate [cytosol] + H+ [cytosol]
   Genes: WP_073256309.1

Terpenoid backbone biosynthesis
1. Hydroxymethylglutaryl-CoA lyase, EC 4.1.3.4
   Hydroxymethylglutaryl CoA -> Acetoacetate + Acetyl-CoA  (cytosol)
   Genes: WP_073252532.1

Fatty acid elongation
1. B-ketoacyl synthetase (palmitate, n-C16:0), EC 2.3.1.85
   Acetyl-CoA + 20 H+ + 7 Malonyl-CoA + 14 NADPH -> 7 CO2 + 8 CoA + 6 H2O + Hexadecanoate (n-C16:0) + 14 NADP+  (cytosol)
   Genes: WP_073249470.1 and WP_073254827.1

Channel-type facilitator
1. Potassium transport out via proton antiport
   Potassium [cytosol] + H+ [extracellular space] -> H+ [cytosol] + Potassium [extracellular space]
   Genes: WP_073254241.1 or WP_073254247.1 or WP_073254250.1 or WP_073254253.1 or WP_073254463.1

Inositol phosphate metabolism
1. Myo Inositol 1 phosphate synthase, EC 5.5.1.4
   D-Glucose 6-phosphate -> 1D-myo-Inositol 1-phosphate  (cytosol)
   Genes: WP_073252032.1 or WP_073252132.1

1 2 Propanediol Catabolism
1. Methylmalonate-semialdehyde dehydrogenase (propanol), EC 1.2.1.87
   CoA + NAD+ + Propanal <-> H+ + NADH + Propanoyl-CoA  (cytosol)
   Genes: WP_073249733.1

Inositol Metabolism
1. Methylmalonate-semialdehyde dehydrogenase (malonic semialdehyde), EC 1.2.1.27
   CoA + Malonate semialdehyde + NAD+ -> Acetyl-CoA + CO2 + NADH  (cytosol)
   Genes: WP_073249733.1

Energy Metabolism
1. NADH dehydrogenase
   3 H+ [cytosol] + NADH [cytosol] + Ubiquinone [cytosol] -> NAD+ [cytosol] + 2 H+ [extracellular space] + Ubiquinol [cytosol]
   Genes: WP_073249072.1
2. Succinate dehydrogenase cytochrome b
   FADH2 + Ubiquinone -> FAD + Ubiquinol  (cytosol)
   Genes: WP_073250557.1

Other
1. Ammomnium proton dissociation
   H+ + Ammonia <-> Ammonium  (cytosol)
   Genes: none (spontaneous)

Biomass and maintenance functions
1. Nucleoside-triphosphatase (ATP), EC 3.6.4.9
   ATP + H2O -> ADP + H+ + Phosphate  (cytosol)
   Genes: WP_073251456.1 or WP_073252309.1 or WP_073253316.1
2. ATP maintenance requirement, EC 3.6.1.15, 3.6.1.3, 3.6.1.5
   ATP + H2O -> ADP + H+ + Phosphate  (cytosol)
   Genes: none (spontaneous)

ORN transport
1. Ornithine transport via ABC system, EC 3.6.3.21
   ATP [cytosol] + H2O [cytosol] + Ornithine [extracellular space] -> ADP [cytosol] + H+ [cytosol] + Ornithine [cytosol] + Phosphate [cytosol]
   Genes: WP_073249368.1 and WP_073249370.1 and WP_073249372.1 and WP_073249374.1

Gluconeogenesis
1. Pyruvate dehydrogenase (lipoamide), EC 1.2.4.1
   H+ + Pyruvate + Lipoamide -> CO2 + S-Acetyldihydrolipoamide  (cytosol)
   Genes: WP_073249714.1 or WP_073255213.1 or WP_073256495.1
2. Pyruvate dehydrogenase (dihydrolipoamide) reversible, EC 2.3.1.12
   CoA + S-Acetyldihydrolipoamide <-> Acetyl-CoA + Dihydrolipoamide  (cytosol)
   Genes: WP_073256498.1

Phenylalanine metabolism
1. Phenylacetyl-CoA oxygenase/reductase
   H2 + O2 + Phenylacetyl-CoA -> 1,2-Dihydroxy-1,2-dihydrophenylacetyl-CoA  (cytosol)
   Genes: WP_073252207.1 and WP_073252208.1 and WP_073252210.1 and WP_073252212.1 and WP_073252213.1

Fatty Acid Metabolism
1. PLIPA1E160, EC 3.1.1.32
   H2O + Phosphatidylethanolamine (dihexadecanoyl, n-C16:0) -> 2-Acyl-sn-glycero-3-phosphoethanolamine (n-C16:0) + H+ + Hexadecanoate (n-C16:0)  (cytosol)
2. PLIPA1E180, EC 3.1.1.32
   H2O + Phosphatidylethanolamine (dioctadecanoyl, n-C18:0) -> 2-Acyl-sn-glycero-3-phosphoethanolamine (n-C18:0) + H+ + Octadecanoate (n-C18:0)  (cytosol)

Respiration
1. Polyphosphate kinase
   ATP + Diphosphate -> ADP + Inorganic triphosphate  (cytosol)
   Genes: WP_073251147.1 or WP_073254274.1
2. Polyphosphate kinase
   ATP + Phosphate -> ADP + Diphosphate  (cytosol)
   Genes: WP_073251147.1

Vitamin B6 metabolism
1. Pyridoxine oxidase, EC 1.4.3.5
   O2 + Pyridoxine -> Hydrogen peroxide + Pyridoxal  (cytosol)
   Genes: WP_073249814.1

Pyridoxine Metabolism
1. Pyridoxal oxidase, EC 1.4.3.5
   2 Hydrogen peroxide + Pyridoxamine -> 2 H2O + Ammonium + 0.5 O2 + Pyridoxal  (cytosol)
   Genes: WP_073249814.1

Pentose and glucuronate interconversions
1. Ribitol transport in via proton symporter
   H+ [extracellular space] + Ribitol [extracellular space] -> H+ [cytosol] + Ribitol [cytosol]
2. Ribitol dehydrogenase, EC 1.1.1.56
   NAD+ + Ribitol <-> H+ + NADH + D-Ribulose  (cytosol)
   Genes: WP_073250155.1

Secondary transporters
1. D sorbitol transport in via proton symport
   H+ [extracellular space] + D-Sorbitol [extracellular space] -> H+ [cytosol] + D-Sorbitol [cytosol]

Cofactor Metabolism
1. SHCHCS
   Isochorismate + Succinic semialdehyde -> 2-Succinyl-6-hydroxy-2,4-cyclohexadiene-1-carboxylate + Pyruvate  (cytosol)

Alanine, aspartate and glutamate metabolism
1. Serine-pyruvate aminotransferase, EC 2.6.1.51
   Pyruvate + L-Serine <-> L-Alanine + Hydroxypyruvate  (cytosol)
   Genes: WP_073249123.1 or WP_073250527.1

Oxidoreduction of electron transfer metabolites
1. Succinyl-coA reductase (NADPH), EC 1.2.1.76
   H+ + NADPH + Succinyl-CoA <-> CoA + NADP+ + Succinic semialdehyde  (cytosol)
   Genes: WP_073248711.1

SUCC transport
1. Succinate transport via ABC system
   ATP [cytosol] + H2O [cytosol] + Succinate [extracellular space] -> ADP [cytosol] + H+ [cytosol] + Phosphate [cytosol] + Succinate [cytosol]
   Genes: WP_073253830.1

Cofactor and Prosthetic Group Metabolism
1. Hydrogen peroxide reductase (thioredoxin), EC 1.11.1.16
   Hydrogen peroxide + Reduced thioredoxin -> 2 H2O + Oxidized thioredoxin  (cytosol)
   Genes: (WP_073249702.1 and WP_073250807.1) or (WP_073249702.1 and WP_073253502.1)

Thiamine metabolism
1. Thiaminase, EC 3.5.99.2
   H2O + Thiamin -> 4-Amino-5-hydroxymethyl-2-methylpyrimidine + 4-Methyl-5-(2-hydroxyethyl)-thiazole + H+  (cytosol)